DTTP biosynthesis in Bifidobacterium jacchi

Class: Pyrimidine metabolism. Proteins placed by automatic annotation (unreviewed entries).

Member: thymidylate synthase (EC 2.1.1.45). Genes: thyA (EHS19_06510, A0A5N5RJ61)
  dUMP + (6R)-5,10-methylene-5,6,7,8-tetrahydrofolate = 7,8-dihydrofolate + dTMP [RHEA:12104]
